A KEGG organism pathway
Organism: Candidatus Sodalis pierantonii (Prokaryotes > Bacteria > Enterobacteria > Sodalis)
Genes are placed on KEGG's reference pathway by orthology. The organism may not use every step.

## Reactions
- Succinate + Quinone => Fumarate + Hydroquinone. Quinone + Succinate <=> Hydroquinone + Fumarate (R02164, EC 1.3.5.1). Catalysed by succinate dehydrogenase flavoprotein subunit: sdhA (SOPEG_0689); succinate dehydrogenase iron-sulfur subunit: sdhB (SOPEG_0690); succinate dehydrogenase cytochrome b subunit: sdhC (SOPEG_0687); succinate dehydrogenase membrane anchor subunit: sdhD (SOPEG_0688).
- Ubiquinone + NADH + H+ => Ubiquinol + NAD+. Ubiquinone + NADH + H+ + 4 H+ <=> Ubiquinol + NAD+ + 4 H+ (R11945, EC 7.1.1.2). Catalysed by NADH-quinone oxidoreductase subunit A: nuoA (SOPEG_2847); NADH-quinone oxidoreductase subunit B: nuoB (SOPEG_2846); NADH-quinone oxidoreductase subunit E: nuoE (SOPEG_2844); NADH-quinone oxidoreductase subunit F: nuoF (SOPEG_2843); NADH-quinone oxidoreductase subunit G: nuoG (SOPEG_2842); NADH-quinone oxidoreductase subunit H: nuoH (SOPEG_2841); NADH-quinone oxidoreductase subunit I: nuoI (SOPEG_2840); NADH-quinone oxidoreductase subunit J: nuoJ (SOPEG_2839); NADH-quinone oxidoreductase subunit K: nuoK (SOPEG_2838); NADH-quinone oxidoreductase subunit L: nuoL (SOPEG_2837); NADH-quinone oxidoreductase subunit M: nuoM (SOPEG_2836); NADH-quinone oxidoreductase subunit N: nuoN (SOPEG_2835); NADH-quinone oxidoreductase subunit C/D: nuoC (SOPEG_2845).

## Other genes on the map
- ndh (SOPEG_2301): NADH dehydrogenase [K03885; EC 1.6.5.9]
- cyoE (SOPEG_4014): Heme O synthase protoheme IX farnesyltransferase [K02257; EC 2.5.1.141]
- cyoD (SOPEG_4013): Cytochrome O ubiquinol oxidase subunit IV [K02300]
- cyoC (SOPEG_4012): Cytochrome O ubiquinol oxidase subunit III [K02299]
- cydA (SOPEG_0696): Cytochrome d ubiquinol oxidase subunit I [K00425; EC 7.1.1.7]
- cydB (SOPEG_0697): Cytochrome d ubiquinol oxidase subunit II [K00426; EC 7.1.1.7]
- ybgT (SOPEG_0698): ybgT [K00424; EC 7.1.1.7]
- atpA (SOPEG_0008): ATP synthase alpha chain [K02111; EC 7.1.2.2, 7.2.2.1]
- atpD (SOPEG_0010): ATP synthase beta chain [K02112; EC 7.1.2.2, 7.2.2.1]
- atpG (SOPEG_0009): ATP synthase gamma chain [K02115]
- atpH (SOPEG_0007): ATP synthase delta chain [K02113]
- atpC (SOPEG_0011): ATP synthase epsilon chain [K02114]
- atpB (SOPEG_0004): ATP synthase A chain [K02108]
- atpF (SOPEG_0006): ATP synthase B chain [K02109]
- atpE (SOPEG_0005): ATP synthase C chain [K02110]
- ppa (SOPEG_1238): inorganic pyrophosphatase [K01507; EC 3.6.1.1]
- ppk (SOPEG_3028): polyphosphate kinase [K00937; EC 2.7.4.1]

Name of this pathway: Oxidative phosphorylation - Candidatus Sodalis pierantonii
KEGG pathway pes00190
Class: Metabolism > Energy metabolism

## Modules complete in this genome
- Cytochrome bd ubiquinol oxidase (M00153)
- NADH:quinone oxidoreductase, prokaryotes (M00144)
- Succinate dehydrogenase, prokaryotes (M00149)
- F-type ATPase, prokaryotes and chloroplasts (M00157)
